Organism: Symmachiella macrocystis. Proteins placed by automatic annotation (unreviewed entries).

Sub-pathway: chorismate from D-erythrose 4-phosphate and phosphoenolpyruvate
Step 1 of 7: 3-deoxy-7-phosphoheptulonate synthase (EC 2.5.1.54). Genes: aroF_2 (CA54_58050, A0A5C6B7Y4)
  D-erythrose 4-phosphate + phosphoenolpyruvate + H2O = 7-phospho-2-dehydro-3-deoxy-D-arabino-heptonate + phosphate [RHEA:14717]
Step 2 of 7: 3-dehydroquinate synthase (EC 4.2.3.4). Genes: aroB (CA54_11660, A0A5C6BKR2)
  7-phospho-2-dehydro-3-deoxy-D-arabino-heptonate = 3-dehydroquinate + phosphate [RHEA:21968]
Step 3 of 7: 3-dehydroquinate dehydratase (EC 4.2.1.10); shikimate dehydrogenase (NADP(+)) (EC 1.1.1.25). Genes: aroE_1 (CA54_08120, A0A5C6BKX6)
  3-dehydroquinate = 3-dehydroshikimate + H2O [RHEA:21096]
  shikimate + NADP(+) = 3-dehydroshikimate + NADPH + H(+) [RHEA:17737]
Step 4 of 7: shikimate dehydrogenase (NADP(+)) (EC 1.1.1.25). Genes: aroE_3 (CA54_39710, A0A5C6BE64)
  shikimate + NADP(+) = 3-dehydroshikimate + NADPH + H(+) [RHEA:17737]
Step 5 of 7: shikimate kinase (EC 2.7.1.71). Genes: aroL (CA54_08110, A0A5C6BIX1)
  shikimate + ATP = 3-phosphoshikimate + ADP + H(+) [RHEA:13121]
Step 6 of 7: 3-phosphoshikimate 1-carboxyvinyltransferase (EC 2.5.1.19). Genes: aroA (CA54_26470, A0A5C6BQ43)
  3-phosphoshikimate + phosphoenolpyruvate = 5-O-(1-carboxyvinyl)-3-phosphoshikimate + phosphate [RHEA:21256]
Step 7 of 7: chorismate synthase (EC 4.2.3.5). Genes: aroC (CA54_54910, A0A5C6B713)
  5-O-(1-carboxyvinyl)-3-phosphoshikimate = chorismate + phosphate [RHEA:21020]

Pathway: chorismate biosynthesis (metabolic intermediate biosynthesis) in Symmachiella macrocystis.
